EMBL GEMs Pelobacter carbinolicus DSM 2380: Amino Acid Metabolism
Organism: Pelobacter carbinolicus DSM 2380
13 reactions and 14 genes.
The model file names no subsystems; reactions are grouped by the subsystem or pathway that their identifiers have in BiGG, VMH, KEGG or MetaCyc, so a group may be only a fragment of its pathway.

reaction | equation | compartment | EC | gene rule | PMID
ALAD_L: L-alanine dehydrogenase | L-Alanine + H2O + NAD+ => H+ + NADH + Ammonium + Pyruvate | cytosol | 1.4.1.1 | WP_011340098.1 | -
CITMS: Citramalate synthase | Acetyl-CoA + H2O + Pyruvate => CoA + H+ + Citramalate | cytosol | - | WP_011340726.1 | -
CITCIa: Citramalate dehydratase | Citramalate <=> H2O + Citraconate | cytosol | - | WP_011341650.1 and WP_011341651.1 | -
CITCIb: 3-methylmalate hydratase | H2O + Citraconate <=> D-erythro-3-Methylmalate | cytosol | 4.2.1.35 | WP_011341650.1 and WP_011341651.1 | -
3MMD: 3-methylmalate dehydrogenase | NAD+ + D-erythro-3-Methylmalate => H+ + NADH + 2-methyl-3-oxosuccinate | cytosol | 1.1.1 | WP_011341649.1 | -
MOSDC: 2-methyl-3-oxosuccinate decarboxylation | H+ + 2-methyl-3-oxosuccinate => 2-Oxobutanoate + CO2 | cytosol | 4.1.1.3 | none (spontaneous) | -
CSPMDDH: Carboxyspermidine dehydrogenase | L-Aspartate 4-semialdehyde + H+ + NADPH + Putrescine => H2O + NADP+ + Carboxyspermidine | cytosol | 1.5.1.43 | WP_011341847.1 | -
CSPMDDC: Carboxynorspermidine decarboxylase | H+ + Carboxyspermidine => CO2 + Spermidine | cytosol | 4.1.1.96 | WP_011341848.1 | -
GLUSz: Glutamate synthase (Ferredoxin) | 2-Oxoglutarate + L-Glutamine + 2 H+ + Ferredoxin (reduced form 4:2) => 2 L-Glutamate + Ferredoxin (oxidized form 4:2) | cytosol | - | WP_011342732.1 | -
ORNTAC: Ornithine transacetylase | N2-Acetyl-L-ornithine + L-Glutamate <=> N-Acetyl-L-glutamate + Ornithine | cytosol | 2.3.1.35 | WP_011342083.1 | -
LDAPAT: LL-diaminopimelate aminotransferase | LL-2,6-Diaminoheptanedioate + 2-Oxoglutarate => L-Glutamate + H+ + H2O + 2,3,4,5-Tetrahydrodipicolinate | cytosol | 2.6.1.83 | WP_011342188.1 | -
PACCOAL2: Phenylacetate-CoA ligase (hydroxyphenylacetate) | ATP + CoA + 4-Hydroxyphenylacetate => AMP + Diphosphate + 4 Hydroxyphenylacetyl CoA C29H42N7O18P3S | cytosol | 6.2.1.- | WP_011339892.1 or WP_011341044.1 or WP_011341297.1 or WP_011341868.1 | -
PACCOAL3: Phenylacetate-CoA ligase (indoleacetate) | ATP + CoA + Indole 3 acetate => AMP + Diphosphate + S-2-(indol-3-yl)acetyl-CoA | cytosol | - | WP_011339892.1 or WP_011341044.1 or WP_011341297.1 or WP_011341868.1 | -

Genes: WP_011341649.1, WP_011340098.1, WP_011341650.1, WP_011341651.1, WP_011340726.1, WP_011341848.1, WP_011341847.1, WP_011342732.1, WP_011342188.1, WP_011342083.1, WP_011339892.1, WP_011341044.1, WP_011341297.1, WP_011341868.1